Pentose phosphate pathway in Paenibacillus thalictri

Class: Carbohydrate degradation. Proteins placed by automatic annotation (unreviewed entries).

Sub-pathway: D-glyceraldehyde 3-phosphate and beta-D-fructose 6-phosphate from D-ribose 5-phosphate and D-xylulose 5-phosphate (non-oxidative stage)
Step 2 of 3: transaldolase (EC 2.2.1.2). Genes: fsa (EYB31_13715, A0A4Q9DTN2)
  D-sedoheptulose 7-phosphate + D-glyceraldehyde 3-phosphate = D-erythrose 4-phosphate + beta-D-fructose 6-phosphate [RHEA:17053]

Sub-pathway: D-ribulose 5-phosphate from D-glucose 6-phosphate (oxidative stage)
Step 1 of 3: glucose-6-phosphate dehydrogenase (NADP(+)) (EC 1.1.1.49); glucose-6-phosphate dehydrogenase [NAD(P)(+)] (EC 1.1.1.363). Genes: zwf (EYB31_39235, A0A4Q9DD93), zwf (EYB31_13705, A0A4Q9DRP8)
  D-glucose 6-phosphate + NADP(+) = 6-phospho-D-glucono-1,5-lactone + NADPH + H(+) [RHEA:15841]
Step 3 of 3: phosphogluconate dehydrogenase (NADP(+)-dependent, decarboxylating) (EC 1.1.1.44). Genes: gndA (EYB31_15440, A0A4Q9DRJ6)
  6-phospho-D-gluconate + NADP(+) = D-ribulose 5-phosphate + CO2 + NADPH [RHEA:10116]
